A KEGG organism pathway
Organism: Proteus hauseri (Prokaryotes > Bacteria > Enterobacteria > Proteus)
Derived from the reference map by orthology, which does not show that the pathway is active here.

[Reactions]
* 5-Oxopentanoate <=> Glutarate. 5-Oxopentanoate + NAD+ + H2O <=> Glutarate + NADH + H+ (R02401, EC 1.2.1.20). Catalysed by succinate-semialdehyde dehydrogenase / glutarate-semialdehyde dehydrogenase: gabD (PH4a_08380).
* (S)-2-Hydroxyglutarate => 2-Oxoglutarate. (S)-2-Hydroxyglutarate + Quinone <=> 2-Oxoglutarate + Hydroquinone (R12217, EC 1.1.5.13). Catalysed by (S)-2-hydroxyglutarate dehydrogenase: PH4a_16455.
* Crotonoyl-CoA => (S)-3-Hydroxybutanoyl-CoA. (S)-3-Hydroxybutanoyl-CoA <=> Crotonoyl-CoA + H2O (R03026, EC 4.2.1.17). Catalysed by 3-hydroxyacyl-CoA dehydrogenase / enoyl-CoA hydratase / 3-hydroxybutyryl-CoA epimerase: PH4a_00795; 3-hydroxyacyl-CoA dehydrogenase / enoyl-CoA hydratase / 3-hydroxybutyryl-CoA epimerase / enoyl-CoA isomerase: PH4a_09125.
* (S)-3-Hydroxybutanoyl-CoA <=> Acetoacetyl-CoA. (S)-3-Hydroxybutanoyl-CoA + NAD+ <=> Acetoacetyl-CoA + NADH + H+ (R01975, EC 1.1.1.35). Catalysed by 3-hydroxyacyl-CoA dehydrogenase / enoyl-CoA hydratase / 3-hydroxybutyryl-CoA epimerase: PH4a_00795; 3-hydroxyacyl-CoA dehydrogenase / enoyl-CoA hydratase / 3-hydroxybutyryl-CoA epimerase / enoyl-CoA isomerase: PH4a_09125.
* L-Lysine <=> D-Lysine (R00460, EC 5.1.1.10). Catalysed by amino-acid racemase: PH4a_00590.
* (R)-2-Hydroxyglutarate <=> 2-Oxoglutarate (R13036, EC 1.1.-.-). Catalysed by (R)-2-hydroxyglutarate dehydrogenase: PH4a_14350.
* [Dihydrolipoyllysine-residue succinyltransferase] S-glutaryldihydrolipoyllysine => Glutaryl-CoA. Glutaryl-CoA + Enzyme N6-(dihydrolipoyl)lysine <=> CoA + [Dihydrolipoyllysine-residue succinyltransferase] S-glutaryldihydrolipoyllysine (R02571, EC 2.3.1.61). Catalysed by 2-oxoglutarate dehydrogenase E2 component (dihydrolipoamide succinyltransferase): PH4a_12200.
* Enzyme N6-(dihydrolipoyl)lysine => Enzyme N6-(lipoyl)lysine. Enzyme N6-(dihydrolipoyl)lysine + NAD+ <=> Enzyme N6-(lipoyl)lysine + NADH + H+ (R07618, EC 1.8.1.4). Catalysed by dihydrolipoyl dehydrogenase: lpdA (PH4a_02185).
* D-Lysine <=> 6-Amino-2-oxohexanoate. D-Lysine + 2-Oxo acid <=> 6-Amino-2-oxohexanoate + D-Amino acid (R02851, EC 2.6.1.21). Catalysed by D-alanine transaminase: PH4a_00275.
* 4-Trimethylammoniobutanal => 4-Trimethylammoniobutanoate. 4-Trimethylammoniobutanal + NAD+ + H2O <=> 4-Trimethylammoniobutanoate + NADH + H+ (R03283, EC 1.2.1.3). Catalysed by aldehyde dehydrogenase (NAD+): PH4a_02480.

Name of this pathway: Lysine degradation - Proteus hauseri
KEGG pathway phau00310
Class: Metabolism > Amino acid metabolism
